One subsystem of Gut microbiome atlas model msp_1278, a genome-scale metabolic model of unclassified Mediterranea (metagenomic species pangenome msp_1278): 17 reactions.
The model file names no subsystems; reactions are grouped by the subsystem or pathway that their identifiers have in BiGG, VMH, KEGG or MetaCyc, so a group may be only a fragment of its pathway.

1. L-Arginine carboxy-lyase, EC 4.1.1.19
   L-Arginine + H+ → CO2 + Agmatine  (cytosol)

2. Agmatine iminohydrolase, EC 3.5.3.12
   H2O + Agmatine → NH3 + N-Carbamoylputrescine  (cytosol)

3. N-Carbamoylputrescine amidohydrolase, EC 3.5.1.53
   H2O + 2 H+ + N-Carbamoylputrescine → CO2 + NH3 + Putrescine  (cytosol)

4. Acetyl-CoA:alkane-alpha,omega-diamine N-acetyltransferase, EC 2.3.1.57
   Acetyl-CoA + Putrescine → CoA + H+ + N-Acetylputrescine  (cytosol)

5. putrescine:2-oxoglutarate aminotransferase, EC 2.6.1.29, 2.6.1.82
   2-Oxoglutarate + Putrescine ⇌ L-Glutamate + 4-Aminobutanal  (cytosol)

6. N2-Acetyl-L-ornithine:2-oxoglutarate aminotransferase, EC 2.6.1.11
   2-Oxoglutarate + N-Acetylornithine ⇌ L-Glutamate + 2-Acetamido-5-oxopentanoate  (cytosol)

7. 4-Aminobutyraldehyde:NAD+ oxidoreductase, EC 1.2.1.3
   H2O + NADP + 4-Aminobutanal → NADPH + 2 H+ + GABA  (cytosol)

8. 4-aminobutanal:NAD+ 1-oxidoreductase, EC 1.2.1.19, 1.2.1.3
   H2O + NAD + 4-Aminobutanal → NADH + 2 H+ + GABA  (cytosol)

9. N2-Acetyl-L-ornithine amidohydrolase, EC 3.5.1.14, 3.5.1.16
   H2O + N-Acetylornithine → Acetate + Ornithine  (cytosol)

10. Creatinine amidohydrolase, EC 3.5.2.10
   H2O + Creatinine → Creatine  (cytosol)

11. ATP:N-acetyl-L-glutamate 5-phosphotransferase, EC 2.7.2.8
   ATP + H+ + N-Acetyl-L-glutamate ⇌ ADP + n-acetylglutamyl-phosphate  (cytosol)

12. Creatinine iminohydrolase, EC 3.5.4.21
   H2O + H+ + Creatinine → NH3 + N-Methylhydantoin  (cytosol)

13. 4-Guanidinobutanamide amidohydrolase, EC 3.5.1.4
   H2O + 4-Guanidinobutanamide → NH3 + 4-Guanidinobutanoate  (cytosol)

14. L-Glutamate-5-semialdehyde:NADP+ 5-oxidoreductase (phosphorylationg), EC 1.2.1.41
   NADP + Phosphate + L-Glutamate5-semialdehyde ⇌ NADPH + L-Glutamyl 5-phosphate  (cytosol)

15. N4-Acetylaminobutanal:NAD+ oxidoreductase, EC 1.2.1.3
   H2O + NAD + N4-Acetylaminobutanal → NADH + 2 H+ + 4-Acetamidobutanoate  (cytosol)

16. L-arginine:pyruvate aminotransferase, EC 2.6.1.84
   Pyruvate + L-Arginine ⇌ L-Alanine + 2-Oxo-5-guanidinopentanoate  (cytosol)

17. carbamoyl-phosphate:N2-succinyl-L-ornithine carbamoyltransferase, EC 2.1.3.11
   Carbamoylphosphate + N2-Succinyl-L-ornithine ⇌ Phosphate + N-Succinyl-L-citrulline  (cytosol)

Subsystem: Arginine and proline metabolism